Chorismate biosynthesis in Thermophilibacter immobilis

Class: Metabolic intermediate biosynthesis. Proteins placed by automatic annotation (unreviewed entries).

Sub-pathway: chorismate from D-erythrose 4-phosphate and phosphoenolpyruvate
Step 1 of 7: 3-deoxy-7-phosphoheptulonate synthase (EC 2.5.1.54). Genes: INP52_02820 (A0A7S7M9E7)
  D-erythrose 4-phosphate + phosphoenolpyruvate + H2O = 7-phospho-2-dehydro-3-deoxy-D-arabino-heptonate + phosphate [RHEA:14717]
Step 3 of 7: 3-dehydroquinate dehydratase (EC 4.2.1.10). Genes: aroQ (INP52_05525, A0A7S7M6Y5)
  3-dehydroquinate = 3-dehydroshikimate + H2O [RHEA:21096]
Step 5 of 7: shikimate kinase (EC 2.7.1.71). Genes: aroK (INP52_05520, A0A7S7M6Z4), aroK (INP52_06650, A0A7S7RU07)
  shikimate + ATP = 3-phosphoshikimate + ADP + H(+) [RHEA:13121]
Step 6 of 7: 3-phosphoshikimate 1-carboxyvinyltransferase (EC 2.5.1.19). Genes: aroA (INP52_05505, A0A7S7M6Y6)
  3-phosphoshikimate + phosphoenolpyruvate = 5-O-(1-carboxyvinyl)-3-phosphoshikimate + phosphate [RHEA:21256]
Step 7 of 7: chorismate synthase (EC 4.2.3.5). Genes: aroC (INP52_05510, A0A7S7M7L6)
  5-O-(1-carboxyvinyl)-3-phosphoshikimate = chorismate + phosphate [RHEA:21020]
